Organism: Allolucifera butyrica. Proteins placed by automatic annotation (unreviewed entries).

Sub-pathway: formate from pyruvate
Step 1 of 1: formate C-acetyltransferase (EC 2.3.1.54). Genes: LUCI_3101 (A0A498R549)
  formate + acetyl-CoA = pyruvate + CoA [RHEA:11844]

Pathway: pyruvate fermentation (fermentation) in Allolucifera butyrica.
